L-methionine biosynthesis via salvage pathway in Silvanigrella paludirubra

Class: Amino-acid biosynthesis. Proteins placed by automatic annotation (unreviewed entries).

Sub-pathway: S-methyl-5-thio-alpha-D-ribose 1-phosphate from S-methyl-5'-thioadenosine (phosphorylase route)
Step 1 of 1: S-methyl-5'-thioadenosine phosphorylase (EC 2.4.2.28). Genes: mtnP (GCL60_05875, A0A6N6VYQ9)
  S-methyl-5'-thioadenosine + phosphate = 5-(methylsulfanyl)-alpha-D-ribose 1-phosphate + adenine [RHEA:11852]

Sub-pathway: L-methionine from S-methyl-5-thio-alpha-D-ribose 1-phosphate
Step 1 of 6: S-methyl-5-thioribose-1-phosphate isomerase (EC 5.3.1.23). Genes: mtnA (GCL60_05880, A0A6N6VTY3)
  5-(methylsulfanyl)-alpha-D-ribose 1-phosphate = 5-(methylsulfanyl)-D-ribulose 1-phosphate [RHEA:19989]
